L-homoserine biosynthesis

Organism: Triticum urartu
Source: WheataCyc enzyme list, placed on PMN pathways by enzyme name (computationally predicted pathway/genome database)

Reactions in order:
1. L-aspartate + ATP => L-aspartyl-4-phosphate + ADP (EC 2.7.2.4; ASPARTATEKIN-RXN)
   enzyme: aspartate kinase, encoded by TuG1812G0300004744.01, TuG1812G0400003806.01, TuG1812G0500002019.01
2. L-aspartyl-4-phosphate + NADPH + H+ <=> L-aspartate 4-semialdehyde + phosphate + NADP+ (EC 1.2.1.11; ASPARTATE-SEMIALDEHYDE-DEHYDROGENASE-RXN)
   enzyme: aspartate-semialdehyde dehydrogenase, encoded by TuG1812G0500004226.01
3. L-aspartate 4-semialdehyde + NAD(P)H + H+ => L-homoserine + NAD(P)+ (EC 1.1.1.3; HOMOSERDEHYDROG-RXN)
   enzyme: homoserine dehydrogenase, encoded by TuG1812G0500001792.01, TuG1812G0500002019.01

Genes (5): TuG1812G0300004744.01, TuG1812G0400003806.01, TuG1812G0500002019.01, TuG1812G0500004226.01, TuG1812G0500001792.01

Identifier: HOMOSERSYN-PWY
Pathway class: Other Amino Acid Biosynthesis
Part of: superpathway of L-threonine biosynthesis; superpathway of L-isoleucine biosynthesis I; superpathway of L-lysine, L-threonine and L-methionine biosynthesis II
Linked pathways: L-homoserine -> L-methionine biosynthesis I -> L-threonine biosynthesis; L-homoserine -> L-threonine biosynthesis -> L-methionine biosynthesis I; L-aspartate -> L-aspartate biosynthesis
Evidence in the reference record: experimental

Summary (from the reference record of this pathway):
General Background: The amino-acid L-aspartate is central to the synthesis of several other amino-acids (see superpathway of lysine, threonine and methionine biosynthesis II), amongst those are L-threonine and L-methionine. Both of these compounds are synthesized from L-homoserine via O-phospho-L-homoserine. The pathway presented here shows the conversion of L-aspartate into O-phospho-L-homoserine. Although this pathway is composed of three catalytic steps, in bacteria and plant, the first (EC 2.7.2.4) and third (EC 1.1.1.3) of these steps are catalyzed by a multifunctional enzyme [PMID 16216875].
